EMBL GEMs Carboxydothermus hydrogenoformans Z 2901, a genome-scale metabolic model of Carboxydothermus hydrogenoformans Z 2901: subsystems with one or two reactions
The model file names no subsystems; reactions are grouped by the subsystem or pathway that their identifiers have in BiGG, VMH, KEGG or MetaCyc, so a group may be only a fragment of its pathway.

- Coenzyme A + 3-Oxoadipyl-CoA → Acetyl-CoA + Succinyl-CoA in the cytosol. 3-oxoadipyl-CoA thiolase (EC 2.3.1.174), encoded by WP_011344263.1 or WP_011344633.1.
Subsystem: Benzoate degradation

- 4-Hydroxybutanoyl-CoA → H2O + Vinylacetyl-CoA in the cytosol. 4-hydroxybutanoyl-CoA dehydratase, encoded by WP_011344224.1.
- CO2 + H2O ⇌ H+ + Bicarbonate in the cytosol. HCO3 equilibration reaction (EC 4.2.1.1), encoded by WP_011345538.1 (can also be spontaneous).
Subsystem: Butanoate metabolism

- (S)-2-Acetolactate + H+ → CO2 + R Acetoin in the cytosol. Acetolactate decarboxylase (EC 4.1.1.5), no gene assigned.
Subsystem: Carbohydrate Metabolism

- ATP + Coenzyme A + Propionate (n-C3:0) → AMP + Propanoyl-CoA + Diphosphate in the cytosol. Acetyl-CoA synthase (propionate) (EC 6.2.1.17), encoded by WP_041537617.1.
- ATP + Bicarbonate + Propanoyl-CoA → ADP + H+ + (S)-Methylmalonyl-CoA + Phosphate in the cytosol. Propionyl-CoA carboxylase (EC 6.4.1.3), encoded by WP_011343840.1 or (WP_011343840.1 and WP_011343842.1).
Subsystem: Propanoate metabolism

- Coenzyme A + Nicotinamide adenine dinucleotide + R Acetoin → Acetaldehyde + Acetyl-CoA + H+ + Nicotinamide adenine dinucleotide - reduced in the cytosol. Acetoin dehydrogenase, encoded by WP_011343120.1 and WP_011343121.1 and WP_011343122.1.
Subsystem: Alternate Carbon, Butanediol Metabolism

- DAMP + DATP ⇌ 2 DADP in the cytosol. Adenylate kinase (d form), encoded by WP_011344250.1.
- ATP + H+ + Sulfate → Adenosine 5'-phosphosulfate + Diphosphate in the cytosol. Sulfate adenylyltransferase (EC 2.7.7.4), encoded by WP_011345545.1.
Subsystem: Nucleotides

- 5-amino-1-(5-phospho-D-ribosyl)imidazole + 2 H+ → 4-Amino-5-hydroxymethyl-2-methylpyrimidine + Glycolaldehyde + Phosphate in the cytosol. 4 amino 5 hydroxymethyl 2 methylpyrimidine synthetase, encoded by WP_011343677.1.
Subsystem: Thiamine metabolism

- D-Glyceraldehyde + H+ + Nicotinamide adenine dinucleotide phosphate - reduced → Glycerol + Nicotinamide adenine dinucleotide phosphate in the cytosol. Alcohol dehydrogenase  glycerol  NADP (EC 1.1.1.72), encoded by WP_083757275.1.
Subsystem: Glycerolipid metabolism

- H2O + Nicotinamide adenine dinucleotide + Indole 3 acetaldehyde → 2 H+ + Nicotinamide adenine dinucleotide - reduced + Indole 3 acetate in the cytosol. Aldehyde dehydrogenase (indole-3-acetaldehyde, NAD) (EC 1.2.1.3), no gene assigned.
- 2-Oxoglutarate + L-Tryptophan ⇌ L-Glutamate + Indolepyruvate in the cytosol. Tryptophan transaminase (EC 2.6.1.27), encoded by WP_011343063.1.
Subsystem: Tryptophan metabolism

- Betaine aldehyde + H2O + Nicotinamide adenine dinucleotide phosphate → Glycine betaine + 2 H+ + Nicotinamide adenine dinucleotide phosphate - reduced in the cytosol. Betaine-aldehyde dehydrogenase (EC 1.2.1.8), no gene assigned.
Subsystem: Alternate Carbon and Nitrogen source, Amines and Polyamines Metabolism

- Choline + Nicotinamide adenine dinucleotide → Betaine aldehyde + H+ + Nicotinamide adenine dinucleotide - reduced in the cytosol. Choline dehydrogenase (EC 1.1.1.1), encoded by WP_011343848.1.
Subsystem: Other Amino Acid Metabolism

- DCMP + H+ + H2O ⇌ DUMP + Ammonium in the cytosol. DCMP deaminase (EC 3.5.4.12), encoded by WP_028052265.1.
- Cytosine + Alpha-D-Ribose 1-phosphate → Cytidine + Phosphate in the cytosol. Pyrimidine-nucleoside phosphorylase (cytosine) (EC 2.4.2.2), encoded by WP_011344461.1.
Subsystem: Pyrimidine metabolism

- 2-Dehydro-3-deoxy-D-gluconate [extracellular space] + H+ [extracellular space] ⇌ 2-Dehydro-3-deoxy-D-gluconate [cytosol] + H+ [cytosol]. 2-dehydro-3-deoxy-D-gluconate transport via proton symport, reversible, encoded by WP_011344167.1.
- H+ [extracellular space] + D-Sorbitol [extracellular space] → H+ [cytosol] + D-Sorbitol [cytosol]. D sorbitol transport in via proton symport, no gene assigned.
Subsystem: Secondary transporters

- D-Fructose 1-phosphate ⇌ Dihydroxyacetone phosphate + D-Glyceraldehyde in the cytosol. D Fructose 1 phosphate D glyceraldehyde 3 phosphate lyase (EC 4.1.2.13), encoded by WP_011343076.1.
- Nicotinamide adenine dinucleotide + D-Sorbitol → D-Fructose + H+ + Nicotinamide adenine dinucleotide - reduced in the cytosol. D sorbitol dehydrogenase  D fructose producing (EC 1.1.1.15), encoded by WP_011344217.1.
Subsystem: Fructose and mannose metabolism

- Formate + Nicotinamide adenine dinucleotide → CO2 + Nicotinamide adenine dinucleotide - reduced in the cytosol. Formate dehydrogenase (EC 1.2.1.2), encoded by WP_011343730.1 and WP_011345100.1.
Subsystem: Methane metabolism

- 2 Flavodoxin semi oxidized + Nicotinamide adenine dinucleotide phosphate - reduced → 2 Flavodoxin reduced + H+ + Nicotinamide adenine dinucleotide phosphate in the cytosol. Flavodoxin reductase (NADPH), no gene assigned.
Subsystem: Iron uptake and metabolism

- Glycine + H+ + Lipoylprotein → CO2 + S Aminomethyldihydrolipoylprotein in the cytosol. Glycine-cleavage complex (EC 1.4.4.2), encoded by WP_011343424.1 and WP_011343425.1 and WP_011343426.1 and WP_011343643.1.
Subsystem: Glycine, serine and threonine metabolism

- 5,6,7,8-Tetrahydrofolate + S Aminomethyldihydrolipoylprotein → 5,10-Methylenetetrahydrofolate + Ammonium + Dihydrolipolprotein in the cytosol. Glycine cleavage complex (EC 2.1.2.10), encoded by WP_011343423.1.
Subsystem: One carbon pool by folate

- 4-Aminobutanoate [cytosol] + L-Glutamate [extracellular space] ⇌ L-Glutamate [cytosol] + 4-Aminobutanoate [extracellular space]. 4-aminobutyrate/glutamate antiport, no gene assigned.
- 3-(3-hydroxy-phenyl)propionate [extracellular space] + H+ [extracellular space] ⇌ 3-(3-hydroxy-phenyl)propionate [cytosol] + H+ [cytosol]. 3-(3-hydroxyphenyl)propionate transport via proton symport, reversible, no gene assigned.
Subsystem: Putative Transporters

- ATP + (R)-Glycerate → 3-Phospho-D-glycerate + ADP + H+ in the cytosol. Glycerate kinase (EC 2.7.1.31), encoded by WP_011344178.1.
Subsystem: Glyoxylate Metabolism

- Glycolate + O2 → Glyoxylate + Hydrogen peroxide in the cytosol. Glycolate oxidase (EC 1.1.3.15), encoded by WP_011343369.1 or (WP_011344209.1 and WP_041537684.1 and WP_083757285.1).
- Glyoxylate + L-Serine ⇌ Glycine + Hydroxypyruvate in the cytosol. Serine-glyoxilate aminotransferase (EC 2.6.1.45), encoded by WP_034541615.1.
Subsystem: Glyoxylate and dicarboxylate metabolism

- H2O + (R)-S-Lactoylglutathione → Reduced glutathione + H+ + D-Lactate in the cytosol. Hydroxyacylglutathione hydrolase (EC 3.1.2.6), encoded by WP_011345107.1.
- Dihydroxyacetone phosphate → Methylglyoxal + Phosphate in the cytosol. Methylglyoxal synthase (EC 4.2.3.3), encoded by WP_028051482.1 (can also be spontaneous).
Subsystem: Methylglyoxal Metabolism

- (R)-S-Lactoylglutathione ⇌ Reduced glutathione + Methylglyoxal in the cytosol. Glyoxalase I; Ni-dependent (EC 4.4.1.5), no gene assigned.
Subsystem: Calvin cycle/Pentose phosphate pathway

- 2 H+ + Nicotinamide adenine dinucleotide - reduced + Hydroxylamine → H2O + Nicotinamide adenine dinucleotide + Ammonium in the cytosol. Hydroxylamine reductase (EC 1.7.99.1), encoded by WP_011344710.1.
Subsystem: Nitrite metabolism

- Hydroxymethylglutaryl CoA → Acetoacetate + Acetyl-CoA in the cytosol. Hydroxymethylglutaryl-CoA lyase (EC 4.1.3.4), no gene assigned.
Subsystem: Terpenoid backbone biosynthesis

- Isocitrate + Nicotinamide adenine dinucleotide ⇌ 2-Oxoglutarate + CO2 + Nicotinamide adenine dinucleotide - reduced in the cytosol. Isocitrate dehydrogenase (NAD) (EC 1.1.1.41), encoded by WP_011344029.1.
Subsystem: Citrate cycle (TCA cycle)

- Acetyl-CoA + 20 H+ + 7 Malonyl-CoA + 14 Nicotinamide adenine dinucleotide phosphate - reduced → 7 CO2 + 8 Coenzyme A + 6 H2O + Hexadecanoate (n-C16:0) + 14 Nicotinamide adenine dinucleotide phosphate in the cytosol. B-ketoacyl synthetase (palmitate, n-C16:0) (EC 2.3.1.85), encoded by WP_011344352.1 and WP_011344357.1.
Subsystem: Fatty acid elongation

- H+ + Nicotinamide adenine dinucleotide phosphate - reduced + 0.5 O2 → H2O + Nicotinamide adenine dinucleotide phosphate in the cytosol. Mehler reaction (EC 1.6.3.2), encoded by WP_011343134.1.
Subsystem: Photosynthesis

- ATP + H2O → ADP + H+ + Phosphate in the cytosol. Nucleoside-triphosphatase (ATP) (EC 3.6.4.9), encoded by WP_011343162.1 or WP_011343352.1 or WP_011344384.1.
- ATP + H2O → ADP + H+ + Phosphate in the cytosol. ATP maintenance requirement (EC 3.6.1.15, 3.6.1.3, 3.6.1.5), spontaneous (no gene).
Subsystem: Biomass and maintenance functions

- 5 H+ + Nitrite + 2 Ferredoxin (reduced form 4:2) → H2O + 2 Ferredoxin (oxidized form 4:2) + Hydroxylamine in the cytosol. Nitrite Reductase (hydroxylamine forming), no gene assigned.
Subsystem: Nitrate Reduction Pathway

- ATP + Bicarbonate + Pyruvate → ADP + H+ + Oxaloacetate + Phosphate in the cytosol. Pyruvate carboxylase (EC 6.4.1.1), encoded by WP_011344890.1 and WP_011344891.1.
Subsystem: TCA cycle

- O2 + Pyridoxine → Hydrogen peroxide + Pyridoxal in the cytosol. Pyridoxine oxidase (EC 1.4.3.5), encoded by WP_011343596.1.
Subsystem: Vitamin B6 metabolism

- Pyruvate + L-Serine ⇌ L-Alanine + Hydroxypyruvate in the cytosol. Serine-pyruvate aminotransferase (EC 2.6.1.51), encoded by WP_034541615.1.
Subsystem: Alanine, aspartate and glutamate metabolism

- H+ + Nicotinamide adenine dinucleotide phosphate - reduced + Succinyl-CoA ⇌ Coenzyme A + Nicotinamide adenine dinucleotide phosphate + Succinic semialdehyde in the cytosol. Succinyl-coA reductase (NADPH) (EC 1.2.1.76), no gene assigned.
Subsystem: Oxidoreduction of electron transfer metabolites

- ATP [cytosol] + H2O [cytosol] + Succinate [extracellular space] → ADP [cytosol] + H+ [cytosol] + Phosphate [cytosol] + Succinate [cytosol]. Succinate transport via ABC system, encoded by WP_011344211.1.
Subsystem: SUCC transport

- ATP [cytosol] + H2O [cytosol] + L-Threonine [extracellular space] → ADP [cytosol] + H+ [cytosol] + Phosphate [cytosol] + L-Threonine [cytosol]. L-threonine transport via ABC system, encoded by WP_011345114.1 and WP_011345115.1 and WP_011345116.1 and WP_011345117.1 and WP_011345120.1.
Subsystem: ATP-driven transport